A KEGG organism pathway
Organism: Methylobacterium radiodurans (Prokaryotes > Bacteria > Alphaproteobacteria > Methylobacterium)
Projected from a reference pathway through KEGG orthologs, so not all of it need apply to this organism.

## Reaction sequence 1
(1) Acetyl-[acyl-carrier protein] + Malonyl-[acyl-carrier protein] => Acetoacetyl-[acp]. Acetyl-[acyl-carrier protein] + Malonyl-[acyl-carrier protein] <=> Acetoacetyl-[acp] + CO2 + Acyl-carrier protein (R04355, EC 2.3.1.179, 2.3.1.41). Catalysed by 3-oxoacyl-[acyl-carrier-protein] synthase I: DK427_07710; 3-oxoacyl-[acyl-carrier-protein] synthase II: DK427_18345, DK427_18670, fabF (DK427_10770).
(2) Acetoacetyl-[acp] <=> (3R)-3-Hydroxybutanoyl-[acyl-carrier protein]. (3R)-3-Hydroxybutanoyl-[acyl-carrier protein] + NADP+ <=> Acetoacetyl-[acp] + NADPH + H+ (R04533, EC 1.1.1.100). Catalysed by 3-oxoacyl-[acyl-carrier protein] reductase: DK427_13180, DK427_00310, fabG (DK427_10780), DK427_18675.
(3) (3R)-3-Hydroxybutanoyl-[acyl-carrier protein] <=> But-2-enoyl-[acyl-carrier protein]. (3R)-3-Hydroxybutanoyl-[acyl-carrier protein] <=> But-2-enoyl-[acyl-carrier protein] + H2O (R04428, EC 4.2.1.59). Catalysed by 3-hydroxyacyl-[acyl-carrier protein] dehydratase / trans-2-decenoyl-[acyl-carrier protein] isomerase: DK427_07705; 3-hydroxyacyl-[acyl-carrier-protein] dehydratase: fabZ (DK427_11320), DK427_18350.
(4) But-2-enoyl-[acyl-carrier protein] <=> Butyryl-[acp]. Butyryl-[acp] + NAD+ <=> But-2-enoyl-[acyl-carrier protein] + NADH + H+ (R04429, EC 1.3.1.9). Catalysed by enoyl-[acyl-carrier protein] reductase I: DK427_25070, DK427_07715. Alternatively: Butyryl-[acp] + NADP+ <=> But-2-enoyl-[acyl-carrier protein] + NADPH + H+ (R04430, EC 1.3.1.10). Catalysed by enoyl-[acyl-carrier protein] reductase I: DK427_25070, DK427_07715.
(5) Butyryl-[acp] + Malonyl-[acyl-carrier protein] => 3-Oxohexanoyl-[acp]. Butyryl-[acp] + Malonyl-[acyl-carrier protein] <=> 3-Oxohexanoyl-[acp] + CO2 + Acyl-carrier protein (R04952, EC 2.3.1.179, 2.3.1.41). Catalysed by 3-oxoacyl-[acyl-carrier-protein] synthase I: DK427_07710; 3-oxoacyl-[acyl-carrier-protein] synthase II: DK427_18345, DK427_18670, fabF.
(6) 3-Oxohexanoyl-[acp] <=> (3R)-3-Hydroxyhexanoyl-[acyl-carrier protein]. (3R)-3-Hydroxyhexanoyl-[acyl-carrier protein] + NADP+ <=> 3-Oxohexanoyl-[acp] + NADPH + H+ (R04953, EC 1.1.1.100). Catalysed by 3-oxoacyl-[acyl-carrier protein] reductase: DK427_13180, DK427_00310, fabG, DK427_18675.
(7) (3R)-3-Hydroxyhexanoyl-[acyl-carrier protein] <=> trans-Hex-2-enoyl-[acp]. (3R)-3-Hydroxyhexanoyl-[acyl-carrier protein] <=> trans-Hex-2-enoyl-[acp] + H2O (R04954, EC 4.2.1.59). Catalysed by 3-hydroxyacyl-[acyl-carrier protein] dehydratase / trans-2-decenoyl-[acyl-carrier protein] isomerase: DK427_07705; 3-hydroxyacyl-[acyl-carrier-protein] dehydratase: fabZ, DK427_18350.
(8) trans-Hex-2-enoyl-[acp] <=> Hexanoyl-[acp]. Hexanoyl-[acp] + NAD+ <=> trans-Hex-2-enoyl-[acp] + NADH + H+ (R04955, EC 1.3.1.9). Catalysed by enoyl-[acyl-carrier protein] reductase I: DK427_25070, DK427_07715. Alternatively: Hexanoyl-[acp] + NADP+ <=> trans-Hex-2-enoyl-[acp] + NADPH + H+ (R04956, EC 1.3.1.10). Catalysed by enoyl-[acyl-carrier protein] reductase I: DK427_25070, DK427_07715.
(9) Hexanoyl-[acp] + Malonyl-[acyl-carrier protein] => 3-Oxooctanoyl-[acp]. Hexanoyl-[acp] + Malonyl-[acyl-carrier protein] <=> 3-Oxooctanoyl-[acp] + CO2 + Acyl-carrier protein (R04957, EC 2.3.1.179, 2.3.1.41). Catalysed by 3-oxoacyl-[acyl-carrier-protein] synthase I: DK427_07710; 3-oxoacyl-[acyl-carrier-protein] synthase II: DK427_18345, DK427_18670, fabF.
(10) 3-Oxooctanoyl-[acp] <=> (3R)-3-Hydroxyoctanoyl-[acyl-carrier protein]. (3R)-3-Hydroxyoctanoyl-[acyl-carrier protein] + NADP+ <=> 3-Oxooctanoyl-[acp] + NADPH + H+ (R04536, EC 1.1.1.100). Catalysed by 3-oxoacyl-[acyl-carrier protein] reductase: DK427_13180, DK427_00310, fabG, DK427_18675.
(11) (3R)-3-Hydroxyoctanoyl-[acyl-carrier protein] <=> trans-Oct-2-enoyl-[acp]. (3R)-3-Hydroxyoctanoyl-[acyl-carrier protein] <=> trans-Oct-2-enoyl-[acp] + H2O (R04537, EC 4.2.1.59). Catalysed by 3-hydroxyacyl-[acyl-carrier protein] dehydratase / trans-2-decenoyl-[acyl-carrier protein] isomerase: DK427_07705; 3-hydroxyacyl-[acyl-carrier-protein] dehydratase: fabZ, DK427_18350.
(12) trans-Oct-2-enoyl-[acp] <=> Octanoyl-[acp]. Octanoyl-[acp] + NAD+ <=> trans-Oct-2-enoyl-[acp] + NADH + H+ (R04958, EC 1.3.1.9). Catalysed by enoyl-[acyl-carrier protein] reductase I: DK427_25070, DK427_07715. Alternatively: Octanoyl-[acp] + NADP+ <=> trans-Oct-2-enoyl-[acp] + NADPH + H+ (R04959, EC 1.3.1.10). Catalysed by enoyl-[acyl-carrier protein] reductase I: DK427_25070, DK427_07715.
(13) Octanoyl-[acp] + Malonyl-[acyl-carrier protein] => 3-Oxodecanoyl-[acp]. Octanoyl-[acp] + Malonyl-[acyl-carrier protein] <=> 3-Oxodecanoyl-[acp] + CO2 + Acyl-carrier protein (R04960, EC 2.3.1.179, 2.3.1.41). Catalysed by 3-oxoacyl-[acyl-carrier-protein] synthase I: DK427_07710; 3-oxoacyl-[acyl-carrier-protein] synthase II: DK427_18345, DK427_18670, fabF.
(14) 3-Oxodecanoyl-[acp] <=> (3R)-3-Hydroxydecanoyl-[acyl-carrier protein]. (3R)-3-Hydroxydecanoyl-[acyl-carrier protein] + NADP+ <=> 3-Oxodecanoyl-[acp] + NADPH (R04534, EC 1.1.1.100). Catalysed by 3-oxoacyl-[acyl-carrier protein] reductase: DK427_13180, DK427_00310, fabG, DK427_18675.
(15) (3R)-3-Hydroxydecanoyl-[acyl-carrier protein] <=> trans-Dec-2-enoyl-[acp]. (3R)-3-Hydroxydecanoyl-[acyl-carrier protein] <=> trans-Dec-2-enoyl-[acp] + H2O (R04535, EC 4.2.1.59). Catalysed by 3-hydroxyacyl-[acyl-carrier protein] dehydratase / trans-2-decenoyl-[acyl-carrier protein] isomerase: DK427_07705; 3-hydroxyacyl-[acyl-carrier-protein] dehydratase: fabZ, DK427_18350.
(16) trans-Dec-2-enoyl-[acp] <=> Decanoyl-[acp]. Decanoyl-[acp] + NAD+ <=> trans-Dec-2-enoyl-[acp] + NADH + H+ (R04961, EC 1.3.1.9). Catalysed by enoyl-[acyl-carrier protein] reductase I: DK427_25070, DK427_07715. Alternatively: Decanoyl-[acp] + NADP+ <=> trans-Dec-2-enoyl-[acp] + NADPH + H+ (R04962, EC 1.3.1.10). Catalysed by enoyl-[acyl-carrier protein] reductase I: DK427_25070, DK427_07715.
(17) Decanoyl-[acp] + Malonyl-[acyl-carrier protein] => 3-Oxododecanoyl-[acp]. Decanoyl-[acp] + Malonyl-[acyl-carrier protein] <=> 3-Oxododecanoyl-[acp] + CO2 + Acyl-carrier protein (R04963, EC 2.3.1.179, 2.3.1.41). Catalysed by 3-oxoacyl-[acyl-carrier-protein] synthase I: DK427_07710; 3-oxoacyl-[acyl-carrier-protein] synthase II: DK427_18345, DK427_18670, fabF.
(18) 3-Oxododecanoyl-[acp] <=> (3R)-3-Hydroxydodecanoyl-[acyl-carrier protein]. (3R)-3-Hydroxydodecanoyl-[acyl-carrier protein] + NADP+ <=> 3-Oxododecanoyl-[acp] + NADPH + H+ (R04964, EC 1.1.1.100). Catalysed by 3-oxoacyl-[acyl-carrier protein] reductase: DK427_13180, DK427_00310, fabG, DK427_18675.
(19) (3R)-3-Hydroxydodecanoyl-[acyl-carrier protein] <=> trans-Dodec-2-enoyl-[acp]. (3R)-3-Hydroxydodecanoyl-[acyl-carrier protein] <=> trans-Dodec-2-enoyl-[acp] + H2O (R04965, EC 4.2.1.59). Catalysed by 3-hydroxyacyl-[acyl-carrier protein] dehydratase / trans-2-decenoyl-[acyl-carrier protein] isomerase: DK427_07705; 3-hydroxyacyl-[acyl-carrier-protein] dehydratase: fabZ, DK427_18350.
(20) trans-Dodec-2-enoyl-[acp] <=> Dodecanoyl-[acyl-carrier protein]. Dodecanoyl-[acyl-carrier protein] + NAD+ <=> trans-Dodec-2-enoyl-[acp] + NADH + H+ (R04724, EC 1.3.1.9). Catalysed by enoyl-[acyl-carrier protein] reductase I: DK427_25070, DK427_07715. Alternatively: Dodecanoyl-[acyl-carrier protein] + NADP+ <=> trans-Dodec-2-enoyl-[acp] + NADPH + H+ (R04725, EC 1.3.1.10). Catalysed by enoyl-[acyl-carrier protein] reductase I: DK427_25070, DK427_07715.
(21) Dodecanoyl-[acyl-carrier protein] + Malonyl-[acyl-carrier protein] => 3-Oxotetradecanoyl-[acp]. Dodecanoyl-[acyl-carrier protein] + Malonyl-[acyl-carrier protein] <=> 3-Oxotetradecanoyl-[acp] + CO2 + Acyl-carrier protein (R04726, EC 2.3.1.179, 2.3.1.41). Catalysed by 3-oxoacyl-[acyl-carrier-protein] synthase I: DK427_07710; 3-oxoacyl-[acyl-carrier-protein] synthase II: DK427_18345, DK427_18670, fabF.
(22) 3-Oxotetradecanoyl-[acp] <=> (3R)-3-Hydroxytetradecanoyl-[acyl-carrier protein]. (3R)-3-Hydroxytetradecanoyl-[acyl-carrier protein] + NADP+ <=> 3-Oxotetradecanoyl-[acp] + NADPH + H+ (R04566, EC 1.1.1.100). Catalysed by 3-oxoacyl-[acyl-carrier protein] reductase: DK427_13180, DK427_00310, fabG, DK427_18675.
(23) (3R)-3-Hydroxytetradecanoyl-[acyl-carrier protein] <=> trans-Tetradec-2-enoyl-[acp]. (3R)-3-Hydroxytetradecanoyl-[acyl-carrier protein] <=> trans-Tetradec-2-enoyl-[acp] + H2O (R04568, EC 4.2.1.59). Catalysed by 3-hydroxyacyl-[acyl-carrier protein] dehydratase / trans-2-decenoyl-[acyl-carrier protein] isomerase: DK427_07705; 3-hydroxyacyl-[acyl-carrier-protein] dehydratase: fabZ, DK427_18350.
(24) trans-Tetradec-2-enoyl-[acp] <=> Tetradecanoyl-[acp]. Tetradecanoyl-[acp] + NAD+ <=> trans-Tetradec-2-enoyl-[acp] + NADH + H+ (R04966, EC 1.3.1.9). Catalysed by enoyl-[acyl-carrier protein] reductase I: DK427_25070, DK427_07715. Alternatively: Tetradecanoyl-[acp] + NADP+ <=> trans-Tetradec-2-enoyl-[acp] + NADPH + H+ (R04967, EC 1.3.1.10). Catalysed by enoyl-[acyl-carrier protein] reductase I: DK427_25070, DK427_07715.
(25) Tetradecanoyl-[acp] + Malonyl-[acyl-carrier protein] => 3-Oxohexadecanoyl-[acp]. Tetradecanoyl-[acp] + Malonyl-[acyl-carrier protein] <=> 3-Oxohexadecanoyl-[acp] + CO2 + Acyl-carrier protein (R04968, EC 2.3.1.179, 2.3.1.41). Catalysed by 3-oxoacyl-[acyl-carrier-protein] synthase I: DK427_07710; 3-oxoacyl-[acyl-carrier-protein] synthase II: DK427_18345, DK427_18670, fabF.
(26) 3-Oxohexadecanoyl-[acp] <=> (3R)-3-Hydroxypalmitoyl-[acyl-carrier protein]. (3R)-3-Hydroxypalmitoyl-[acyl-carrier protein] + NADP+ <=> 3-Oxohexadecanoyl-[acp] + NADPH + H+ (R04543, EC 1.1.1.100). Catalysed by 3-oxoacyl-[acyl-carrier protein] reductase: DK427_13180, DK427_00310, fabG, DK427_18675.
(27) (3R)-3-Hydroxypalmitoyl-[acyl-carrier protein] <=> trans-Hexadec-2-enoyl-[acp]. (3R)-3-Hydroxypalmitoyl-[acyl-carrier protein] <=> trans-Hexadec-2-enoyl-[acp] + H2O (R04544, EC 4.2.1.59). Catalysed by 3-hydroxyacyl-[acyl-carrier protein] dehydratase / trans-2-decenoyl-[acyl-carrier protein] isomerase: DK427_07705; 3-hydroxyacyl-[acyl-carrier-protein] dehydratase: fabZ, DK427_18350.
(28) trans-Hexadec-2-enoyl-[acp] <=> Hexadecanoyl-[acp]. Hexadecanoyl-[acp] + NAD+ <=> trans-Hexadec-2-enoyl-[acp] + NADH + H+ (R04969, EC 1.3.1.9). Catalysed by enoyl-[acyl-carrier protein] reductase I: DK427_25070, DK427_07715. Alternatively: Hexadecanoyl-[acp] + NADP+ <=> trans-Hexadec-2-enoyl-[acp] + NADPH + H+ (R04970, EC 1.3.1.10). Catalysed by enoyl-[acyl-carrier protein] reductase I: DK427_25070, DK427_07715.

## Reaction sequence 2 (genes listed for only part of it)
(1) Acetyl-CoA <=> Malonyl-CoA. ATP + Acetyl-CoA + HCO3- <=> ADP + Orthophosphate + Malonyl-CoA (R00742, EC 6.4.1.2). Catalysed by acetyl-CoA carboxylase, biotin carboxylase subunit: accC (DK427_02565); acetyl-CoA carboxylase carboxyl transferase subunit alpha: DK427_11475; acetyl-CoA carboxylase carboxyl transferase subunit beta: DK427_06260; acetyl-CoA carboxylase biotin carboxyl carrier protein: accB (DK427_02570).
(2) Malonyl-CoA => Malonyl-[acyl-carrier protein]. Malonyl-CoA + Acyl-carrier protein <=> CoA + Malonyl-[acyl-carrier protein] (R01626, EC 2.3.1.39). Catalysed by [acyl-carrier-protein] S-malonyltransferase: DK427_09425, fabD (DK427_10785).
(3) From the substrate of step 1: Acetyl-CoA => Acetyl-[acyl-carrier protein]. Reaction R01624. No gene is listed for this step.
(4) Acetyl-[acyl-carrier protein] + Malonyl-[acyl-carrier protein] => Acetoacetyl-[acp]. Reaction R04355 (DK427_07710, DK427_18345, DK427_18670, fabF), as in step 1 of reaction sequence 1.
* Alternative to steps 3-4: Acetyl-CoA + Malonyl-[acyl-carrier protein] => Acetoacetyl-[acp]. Acetyl-CoA + Malonyl-[acyl-carrier protein] <=> Acetoacetyl-[acp] + CoA + CO2 (R10707, EC 2.3.1.180). Catalysed by 3-oxoacyl-[acyl-carrier-protein] synthase III: DK427_24055.

## Further reactions
* Hexadecanoic acid => Palmitoyl-CoA. ATP + Hexadecanoic acid + CoA <=> AMP + Palmitoyl-CoA + Diphosphate (R01280, EC 6.2.1.3). Catalysed by long-chain-fatty-acid---CoA ligase: DK427_10235.
* Acyl-[acyl-carrier protein] + Malonyl-[acyl-carrier protein] => 3-Oxoacyl-[acyl-carrier protein]. Acyl-[acyl-carrier protein] + Malonyl-[acyl-carrier protein] <=> 3-Oxoacyl-[acyl-carrier protein] + CO2 + Acyl-carrier protein (R02768, EC 2.3.1.179, 2.3.1.41). Catalysed by 3-oxoacyl-[acyl-carrier-protein] synthase I: DK427_07710; 3-oxoacyl-[acyl-carrier-protein] synthase II: DK427_18345, DK427_18670, fabF.
* 3-Oxoacyl-[acyl-carrier protein] <=> (3R)-3-Hydroxyacyl-[acyl-carrier protein]. (3R)-3-Hydroxyacyl-[acyl-carrier protein] + NADP+ <=> 3-Oxoacyl-[acyl-carrier protein] + NADPH + H+ (R02767, EC 1.1.1.100). Catalysed by 3-oxoacyl-[acyl-carrier protein] reductase: DK427_13180, DK427_00310, fabG, DK427_18675.
* (3R)-3-Hydroxyacyl-[acyl-carrier protein] <=> trans-2,3-Dehydroacyl-[acyl-carrier protein]. (3R)-3-Hydroxyacyl-[acyl-carrier protein] <=> trans-2,3-Dehydroacyl-[acyl-carrier protein] + H2O (R10208, EC 4.2.1.59). Catalysed by 3-hydroxyacyl-[acyl-carrier protein] dehydratase / trans-2-decenoyl-[acyl-carrier protein] isomerase: DK427_07705; 3-hydroxyacyl-[acyl-carrier-protein] dehydratase: fabZ, DK427_18350.
* trans-2,3-Dehydroacyl-[acyl-carrier protein] <=> Acyl-[acyl-carrier protein]. Acyl-[acyl-carrier protein] + NAD+ <=> trans-2,3-Dehydroacyl-[acyl-carrier protein] + NADH + H+ (R01403, EC 1.3.1.9). Catalysed by enoyl-[acyl-carrier protein] reductase I: DK427_25070, DK427_07715.
* trans-2,3-Dehydroacyl-[acyl-carrier protein] <=> Acyl-[acyl-carrier protein]. Acyl-[acyl-carrier protein] + NADP+ <=> trans-2,3-Dehydroacyl-[acyl-carrier protein] + NADPH + H+ (R01404, EC 1.3.1.10). Catalysed by enoyl-[acyl-carrier protein] reductase I: DK427_25070, DK427_07715.
* Hexadecanoyl-[acp] + Malonyl-[acyl-carrier protein] => 3-Oxostearoyl-[acp]. Hexadecanoyl-[acp] + Malonyl-[acyl-carrier protein] <=> 3-Oxostearoyl-[acp] + Acyl-carrier protein + CO2 (R07762, EC 2.3.1.179, 2.3.1.41). Catalysed by 3-oxoacyl-[acyl-carrier-protein] synthase I: DK427_07710; 3-oxoacyl-[acyl-carrier-protein] synthase II: DK427_18345, DK427_18670, fabF.
* 3-Oxostearoyl-[acp] <=> (3R)-3-Hydroxyoctadecanoyl-[acyl-carrier protein]. 3-Oxostearoyl-[acp] + NADPH + H+ <=> (3R)-3-Hydroxyoctadecanoyl-[acyl-carrier protein] + NADP+ (R07763, EC 1.1.1.100). Catalysed by 3-oxoacyl-[acyl-carrier protein] reductase: DK427_13180, DK427_00310, fabG, DK427_18675.
* (3R)-3-Hydroxyoctadecanoyl-[acyl-carrier protein] <=> (2E)-Octadecenoyl-[acp]. (3R)-3-Hydroxyoctadecanoyl-[acyl-carrier protein] <=> (2E)-Octadecenoyl-[acp] + H2O (R07764, EC 2.3.1.-, 4.2.1.-). Catalysed by 3-hydroxyacyl-[acyl-carrier-protein] dehydratase: fabZ, DK427_18350.
* (2E)-Octadecenoyl-[acp] <=> Octadecanoyl-[acyl-carrier protein]. (2E)-Octadecenoyl-[acp] + NADH + H+ <=> Octadecanoyl-[acyl-carrier protein] + NAD+ (R07765, EC 1.3.1.9). Catalysed by enoyl-[acyl-carrier protein] reductase I: DK427_25070, DK427_07715.
* trans-Dec-2-enoyl-[acp] <=> cis-Dec-3-enoyl-[acp] (R07639, EC 5.3.3.14). Catalysed by 3-hydroxyacyl-[acyl-carrier protein] dehydratase / trans-2-decenoyl-[acyl-carrier protein] isomerase: DK427_07705.
* Long-chain fatty acid => Long-chain acyl-CoA. ATP + Long-chain fatty acid + CoA <=> AMP + Diphosphate + Long-chain acyl-CoA (R00390, EC 6.2.1.3). Catalysed by long-chain-fatty-acid---CoA ligase: DK427_10235.

## Compounds on the reference map, across all species
Acetyl-CoA; Malonyl-CoA; Palmitoyl-CoA; Acyl-[acyl-carrier protein]; Acyl-carrier protein; Hexadecanoic acid; Malonate; Long-chain fatty acid; 3-Oxoacyl-[acyl-carrier protein]; trans-2,3-Dehydroacyl-[acyl-carrier protein]; (9Z)-Octadecenoic acid; Oleoyl-[acyl-carrier protein]; Malonyl-[acyl-carrier protein]; (3R)-3-Hydroxyacyl-[acyl-carrier protein]; Octadecanoic acid; Decanoic acid; Dodecanoic acid; Long-chain acyl-CoA; Acetyl-[acyl-carrier protein]; Octadecanoyl-[acyl-carrier protein]; cis-Dec-3-enoyl-[acp]; But-2-enoyl-[acyl-carrier protein]; (3R)-3-Hydroxybutanoyl-[acyl-carrier protein]; (3R)-3-Hydroxydecanoyl-[acyl-carrier protein]; (3R)-3-Hydroxyoctanoyl-[acyl-carrier protein]; (3R)-3-Hydroxypalmitoyl-[acyl-carrier protein]; (3R)-3-Hydroxytetradecanoyl-[acyl-carrier protein]; Dodecanoyl-[acyl-carrier protein]; Acetoacetyl-[acp]; Butyryl-[acp]; 3-Oxohexanoyl-[acp]; (3R)-3-Hydroxyhexanoyl-[acyl-carrier protein]; trans-Hex-2-enoyl-[acp]; Hexanoyl-[acp]; 3-Oxooctanoyl-[acp]; trans-Oct-2-enoyl-[acp]; Octanoyl-[acp]; 3-Oxodecanoyl-[acp]; trans-Dec-2-enoyl-[acp]; Decanoyl-[acp]; 3-Oxododecanoyl-[acp]; (3R)-3-Hydroxydodecanoyl-[acyl-carrier protein]; trans-Dodec-2-enoyl-[acp]; 3-Oxotetradecanoyl-[acp]; trans-Tetradec-2-enoyl-[acp]; Tetradecanoyl-[acp]; 3-Oxohexadecanoyl-[acp]; trans-Hexadec-2-enoyl-[acp]; Hexadecanoyl-[acp]; Octanoic acid; Tetradecanoic acid; (9Z)-Hexadecenoic acid; 3-Oxostearoyl-[acp]; (3R)-3-Hydroxyoctadecanoyl-[acyl-carrier protein]; (2E)-Octadecenoyl-[acp]; Hexadecenoyl-[acyl-carrier protein]; Long-chain acyl-[acyl-carrier protein]; n-7 Unsaturated acyl-[acyl-carrier protein]

This pathway is Fatty acid biosynthesis - Methylobacterium radiodurans.
KEGG pathway meti00061
Class: Metabolism > Lipid metabolism

## Modules complete in this genome
* beta-Oxidation, acyl-CoA synthesis (M00086)
* Fatty acid biosynthesis, initiation (M00082)
* Fatty acid biosynthesis, elongation (M00083)

## Related pathways
* Citrate cycle (TCA cycle); Fatty acid degradation; beta-Alanine metabolism; Glycerolipid metabolism; Glycerophospholipid metabolism; Pyruvate metabolism; Lipoic acid metabolism
